Lipopolysaccharide biosynthesis in Methylorubrum populi BJ001

Class: Bacterial outer membrane biogenesis. Proteins placed by automatic annotation (unreviewed entries).

Member: 3-deoxy-8-phosphooctulonate synthase (EC 2.5.1.55). Genes: kdsA (Mpop_2904, B1ZEJ5)
  D-arabinose 5-phosphate + phosphoenolpyruvate + H2O = 3-deoxy-alpha-D-manno-2-octulosonate-8-phosphate + phosphate [RHEA:14053]
